# RNA processing > RNA chaperone activities > RNA chaperone (CSP)

Organism: Setaria italica
Source: MapMan bin assignment (PLAZA 5.0)

Genes assigned to this bin (1):
- Seita.1G109500

Identifier: 16.7.1
Parent bin: RNA processing > RNA chaperone activities
